Organism: Solanum tuberosum
Source: PotatoCyc table of 20230103 (computationally predicted pathway/genome database)

Reaction steps:
1. cis-abscisic alcohol + a reduced [NADPH-hemoprotein reductase] + dioxygen => (+)-cis-abscisic aldehyde + an oxidized [NADPH-hemoprotein reductase] + 2 H2O
   no enzyme is linked to this step in the database
   follows step 2
2. (+)-cis-abscisic aldehyde + a reduced two electron carrier => cis-abscisic alcohol + an oxidized electron carrier (EC 1.1.1.-)
   no enzyme is linked to this step in the database
3. cis-abscisic alcohol => trans-abscisic alcohol (EC 5.2.1.-)
   no enzyme is linked to this step in the database
4. trans-abscisic alcohol + a reduced [NADPH-hemoprotein reductase] + dioxygen => (+)-trans-abscisic aldehyde + an oxidized [NADPH-hemoprotein reductase] + 2 H2O
   no enzyme is linked to this step in the database
5. (+)-trans-abscisic aldehyde + dioxygen + a reduced [NADPH-hemoprotein reductase] => 2-trans-abscisic acid + H2O + an oxidized [NADPH-hemoprotein reductase] + H+
   no enzyme is linked to this step in the database
6. (+)-cis-abscisic aldehyde + a reduced [NADPH-hemoprotein reductase] + dioxygen => 2-cis-abscisate + an oxidized [NADPH-hemoprotein reductase] + H2O + H+
   no enzyme is linked to this step in the database
   follows step 1

The pathway described above is: abscisic acid biosynthesis shunt

Identifier: PWY4FS-17
Synonyms: abscisate biosynthesis shunt; ABA shunt
Pathway class: Abscisic Acid Biosynthesis
Expected taxonomic range: Viridiplantae
Expected taxonomic range: Viridiplantae
References: PMID 16668451

Summary (from the reference record of this pathway):
An abscisic acid (ABA) biosynthesis shunt was proposed from radio tracer experiments conducted in wild type tomato leaves and in ABA-aldehyde oxidation mutants [PMID 16668451]. In this ABA shunt pathway, instead of forming ABA directly from ABA-aldehyde by an ABA-aldehyde oxidase, ABA-aldehyde is first reduced to ABA-alcohol. ABA-alcohol is subsequently oxidized to ABA. The formation of ABA from ABA-alcohol was shown inhibited by CO and thus indicated the involvement of a P450 monooxygenase [PMID 16668451]. This is a minor ABA synthesis route and was also found in potato and barley. It may play an important role in ABA-deficient mutants which are impaired in the major ABA synthesis pathway.
